Sulfur Metabolism (Butanesulfonate) (SMP0436323)

Organism: Escherichia coli O6:H1 (strain CFT073 / ATCC 700928 / UPEC)
Category: Metabolite Pathway / Metabolic

Description:
The sulfur metabolism pathway starts in three possible ways. The first is the uptake of sulfate through an active transport reaction via a sulfate transport system containing an ATP-binding protein which hydrolyses ATP. Sulfate is converted by the sulfate adenylyltransferase enzymatic complex to adenosine phosphosulfate through the addition of adenine from a molecule of ATP, along with one phosphate group. Adenosine phosphosulfate is further converted to phoaphoadenosine phosphosulfate through an ATP hydrolysis and dehydrogenation reaction by the adenylyl-sulfate kinase. Phoaphoadenosine phosphosulfate is finally dehydrogenated and converted to sulfite by phosphoadenosine phosphosulfate reductase. This reaction requires magnesium, and adenosine 3',5'-diphosphate is the bi-product. A thioredoxin is also oxidized. Sulfite can also be produced from the dehydrogenation of cyanide along with the conversion of thiosulfate to thiocyanate by the thiosulfate sulfurtransferase enzymatic complex. Sulfite next undergoes a series of reactions that lead to the production of pyruvic acid, which is a precursor for pathways such as gluconeogenesis. The first reaction in this series is the conversion of sulfite to hydrogen sulfide through hygrogenation and the deoxygenation of sulfite to form a water molecule. The reaction is catalyzed by the sulfite reductase [NADPH] flavoprotein alpha and beta components. Siroheme, 4Fe-4S, flavin mononucleotide, and FAD function as cofactors or prosthetic groups. Hydrogen sulfide next undergoes dehydrogenation in a reversible reaction to form L-Cysteine and acetic acid, via the cysteine synthase complex and the coenzyme pyridoxal 5'-phosphate. L-Cysteine is dehydrogenated and converted to 2-aminoacrylic acid (a bronsted acid) and hydrogen sulfide(which may be reused) by a larger enzymatic complex composed of cysteine synthase A/B, protein malY, cystathionine-β-lyase, and tryptophanase, along with the coenzyme pyridoxal 5'-phosphate. 2-aminoacrylic acid isomerizes to 2-iminopropanoate, which along with a water molecule and a hydrogen ion is lastly converted to pyruvic acid and ammonium in a spontaneous fashion. The second possible initial starting point for sulfur metabolism is the import of taurine(an alternate sulfur source) into the cytoplasm via the taurine ABC transporter complex. Taurine, oxoglutaric acid, and oxygen are converted to sulfite by the alpha-ketoglutarate-dependent taurine dioxygenase. Carbon dioxide, succinic acid, and aminoacetaldehyde are bi-products of this reaction. Sulfite next enters pyruvic acid synthesis as already described. The third variant of sulfur metabolism starts with the import of an alkyl sulfate, in this case 1-butanesulfonate, into the cytoplasm via an aliphatic sulfonate ABC transporter complex which hydrolyses ATP. 1-butanesulfonate is dehydrogenated and along with oxygen is converted to sulfite and betaine aldehyde by the FMNH2-dependent alkanesulfonate monooxygenase enzyme. Water and flavin mononucleotide(which is used in a subsequent reaction as a prosthetic group) are also produced. Sulfite is next converted to pyruvic acid by the process already described.

Proteins:
Taurine-binding periplasmic protein; Taurine transport system permease protein tauC; Taurine import ATP-binding protein TauB; Sulfate adenylyltransferase subunit 2; Sulfate adenylyltransferase subunit 1; Adenylyl-sulfate kinase; Thiosulfate sulfurtransferase glpE; Thiosulfate sulfurtransferase PspE; 3-mercaptopyruvate sulfurtransferase; Membrane protein; Sulfite reductase [NADPH] flavoprotein alpha-component; Sulfite reductase [NADPH] hemoprotein beta-component; Protein malY; Cystathionine beta-lyase metC; Cysteine synthase B; Cysteine synthase A; Tryptophanase; 3'(2'),5'-bisphosphate nucleotidase cysQ; Alkanesulfonate monooxygenase; Phosphoadenosine phosphosulfate reductase; Alpha-ketoglutarate-dependent taurine dioxygenase; Sulfate-binding protein; Sulfate transport system permease protein cysW; Sulfate transport system permease protein cysT; Sulfate/thiosulfate import ATP-binding protein cysA; Putative aliphatic sulfonates-binding protein; Putative aliphatic sulfonates transport permease protein ssuC; Aliphatic sulfonates import ATP-binding protein SsuB; Pyruvate dehydrogenase

Genes in the diagram:
tauA, tauC, tauB, cysD, cysN, cysC, glpE, pspE, sseA, MC68_22685, cysJ, cysI, malY, metC, cysM, cysK, tnaA, cysQ, ssuD, cysH, tauD, sbp, cysW, cysU, cysA, ssuA, ssuC, ssuB

Compounds and other labels in the diagram:
1-butanesulfonate; 2-Aminoacrylic acid; 2-iminopropanoate; Acetic acid; Adenosine 3',5'-diphosphate; Adenosine diphosphate; Adenosine phosphosulfate; Adenosine triphosphate; Aminoacetaldehyde; Ammonium; Carbon dioxide; Cyanide; Flavin Mononucleotide; FMNH2; Hydrogen Ion; Hydrogen sulfide; L-Cysteine; Magnesium; NADP; NADPH; O-Acetylserine; oxidized thioredoxin ; Oxoglutaric acid; Oxygen; Phosphate; Phosphoadenosine phosphosulfate; Pyridoxal 5'-phosphate; Pyrophosphate; Pyruvic acid; reduced thioredoxin; Succinic acid; Sulfate; Sulfite; Taurine; Thiocyanate; Thiosulfate; Water; Betaine aldehyde

Reactions among these elements:
1. Adenosine triphosphate + Adenosine phosphosulfate => Adenosine diphosphate + Phosphoadenosine phosphosulfate; catalysed by Adenylyl-sulfate kinase
2. 2-Aminoacrylic acid => 2-iminopropanoate
3. 2-iminopropanoate + Water + Hydrogen Ion => Ammonium + Pyruvic acid
4. L-Cysteine => Hydrogen Ion + Hydrogen sulfide + 2-Aminoacrylic acid; catalysed by cysteine synthase B
5. Hydrogen sulfide + O-Acetylserine <=> L-Cysteine + Acetic acid + Hydrogen Ion; catalysed by cysteine synthase B

References:
PMID 2185135, PMID 1316900, PMID 9278503, PMID 16738553, PMID 1332767, PMID 8955387, PMID 3045764, PMID 1712397, PMID 9097039, PMID 14672665, PMID 7982894